A KEGG organism pathway
Organism: Protaetiibacter intestinalis (Prokaryotes > Bacteria > Actinomycetota > Protaetiibacter)
Projected from a reference pathway through KEGG orthologs, so not all of it need apply to this organism.

## Reaction sequence 1
1. L-Glutamate => L-Glutamyl 5-phosphate. ATP + L-Glutamate <=> ADP + L-Glutamyl 5-phosphate (R00239, EC 2.7.2.11). Catalysed by glutamate 5-kinase: proB (D7I47_00920).
2. L-Glutamyl 5-phosphate => L-Glutamate 5-semialdehyde. L-Glutamate 5-semialdehyde + Orthophosphate + NADP+ <=> L-Glutamyl 5-phosphate + NADPH + H+ (R03313, EC 1.2.1.41). Catalysed by glutamate-5-semialdehyde dehydrogenase: D7I47_00915.
3. L-Glutamate 5-semialdehyde <=> (S)-1-Pyrroline-5-carboxylate. L-Glutamate 5-semialdehyde <=> (S)-1-Pyrroline-5-carboxylate + H2O (R03314). Non-enzymatic.
4. (S)-1-Pyrroline-5-carboxylate <=> L-Proline. L-Proline + NADP+ <=> (S)-1-Pyrroline-5-carboxylate + NADPH + H+ (R01251, EC 1.5.1.2). Catalysed by pyrroline-5-carboxylate reductase: proC (D7I47_07310).

## Reaction sequence 2
1. L-Proline => (S)-1-Pyrroline-5-carboxylate. L-Proline + Quinone <=> (S)-1-Pyrroline-5-carboxylate + Hydroquinone (R01253, EC 1.5.5.2). Catalysed by RHH-type transcriptional regulator, proline utilization regulon repressor / proline dehydrogenase / delta 1-pyrroline-5-carboxylate dehydrogenase: D7I47_06050, D7I47_06520.
2. (S)-1-Pyrroline-5-carboxylate <=> L-Glutamate 5-semialdehyde. L-Glutamate 5-semialdehyde <=> (S)-1-Pyrroline-5-carboxylate + H2O (R03314). Non-enzymatic.
3. L-Glutamate 5-semialdehyde => L-Glutamate. L-Glutamate 5-semialdehyde + NADP+ + H2O <=> L-Glutamate + NADPH + H+ (R13148, EC 1.2.1.88). Catalysed by RHH-type transcriptional regulator, proline utilization regulon repressor / proline dehydrogenase / delta 1-pyrroline-5-carboxylate dehydrogenase: D7I47_06050, D7I47_06520.

## Reaction sequence 3
1. L-Ornithine <=> L-Glutamate 5-semialdehyde. L-Ornithine + 2-Oxoglutarate <=> L-Glutamate 5-semialdehyde + L-Glutamate (R00667, EC 2.6.1.13). Catalysed by ornithine--oxo-acid transaminase: rocD (D7I47_06545).
2. L-Glutamate 5-semialdehyde <=> (S)-1-Pyrroline-5-carboxylate. L-Glutamate 5-semialdehyde <=> (S)-1-Pyrroline-5-carboxylate + H2O (R03314). Non-enzymatic.
3. (S)-1-Pyrroline-5-carboxylate <=> L-Proline. L-Proline + NAD+ <=> (S)-1-Pyrroline-5-carboxylate + NADH + H+ (R01248, EC 1.5.1.2). Catalysed by pyrroline-5-carboxylate reductase: proC. Alternatively: Reaction R01251 (proC), as in step 4 of reaction sequence 1.
4. L-Proline => (S)-1-Pyrroline-5-carboxylate. Reaction R01253 (D7I47_06050, D7I47_06520), as in step 1 of reaction sequence 2.

## Reaction sequence 4 (genes listed for only part of it)
1. L-Arginine => L-Ornithine. L-Arginine + H2O <=> L-Ornithine + Urea (R00551, EC 3.5.3.1). Catalysed by arginase: D7I47_11275. Alternatively: L-Arginine + 2 H2O <=> L-Ornithine + CO2 + 2 Ammonia (R13308, EC 3.5.3.27). Catalysed by arginine dihydrolase: D7I47_06540.
2. L-Ornithine => Putrescine. Reaction R00670. No gene is listed for this step.

## Further reactions
- N4-Acetylaminobutanal => 4-Acetamidobutanoate. N4-Acetylaminobutanal + NAD+ + H2O <=> 4-Acetamidobutanoate + NADH + H+ (R05050, EC 1.2.1.3). Catalysed by aldehyde dehydrogenase (NAD+): D7I47_10730, D7I47_11830.
- 4-Guanidinobutanamide => 4-Guanidinobutanoate. 4-Guanidinobutanamide + H2O <=> 4-Guanidinobutanoate + Ammonia (R03180, EC 3.5.1.4). Catalysed by amidase: D7I47_00800, D7I47_01725, D7I47_11220.
- Agmatine => N-Carbamoylputrescine. Agmatine + H2O <=> N-Carbamoylputrescine + Ammonia (R01416, EC 3.5.3.12). Catalysed by agmatine deiminase: D7I47_00805.
- 4-Aminobutyraldehyde => 4-Aminobutanoate. 4-Aminobutyraldehyde + NADP+ + H2O <=> 4-Aminobutanoate + NADPH + H+ (R01986, EC 1.2.1.3). Catalysed by aldehyde dehydrogenase (NAD+): D7I47_10730, D7I47_11830.
- 4-Aminobutyraldehyde => 4-Aminobutanoate. 4-Aminobutyraldehyde + NAD+ + H2O <=> 4-Aminobutanoate + NADH + H+ (R02549, EC 1.2.1.3). Catalysed by aldehyde dehydrogenase (NAD+): D7I47_10730, D7I47_11830.
- Putrescine => N-Acetylputrescine. Acetyl-CoA + Putrescine <=> CoA + N-Acetylputrescine (R01154, EC 2.3.1.57). Catalysed by diamine N-acetyltransferase: D7I47_03860.
- Creatinine <=> Creatine. Creatinine + H2O <=> Creatine (R01884, EC 3.5.2.10). Catalysed by creatinine amidohydrolase: D7I47_02965.
- L-Glutamate 5-semialdehyde => L-Glutamate. L-Glutamate 5-semialdehyde + NAD+ + H2O <=> L-Glutamate + NADH + H+ (R00245, EC 1.2.1.88). Catalysed by RHH-type transcriptional regulator, proline utilization regulon repressor / proline dehydrogenase / delta 1-pyrroline-5-carboxylate dehydrogenase: D7I47_06050, D7I47_06520.
- (S)-1-Pyrroline-5-carboxylate => L-Glutamate. (S)-1-Pyrroline-5-carboxylate + NAD+ + 2 H2O <=> L-Glutamate + NADH + H+ (R00707, EC 1.2.1.88). Catalysed by RHH-type transcriptional regulator, proline utilization regulon repressor / proline dehydrogenase / delta 1-pyrroline-5-carboxylate dehydrogenase: D7I47_06050, D7I47_06520.
- L-1-Pyrroline-3-hydroxy-5-carboxylate => Hydroxyproline. Hydroxyproline + NAD+ <=> L-1-Pyrroline-3-hydroxy-5-carboxylate + NADH + H+ (R03291, EC 1.5.1.2). Catalysed by pyrroline-5-carboxylate reductase: proC.
- L-1-Pyrroline-3-hydroxy-5-carboxylate => Hydroxyproline. Hydroxyproline + NADP+ <=> L-1-Pyrroline-3-hydroxy-5-carboxylate + NADPH + H+ (R03293, EC 1.5.1.2). Catalysed by pyrroline-5-carboxylate reductase: proC.
- L-4-Hydroxyglutamate semialdehyde => L-erythro-4-Hydroxyglutamate. L-erythro-4-Hydroxyglutamate + NADH + H+ <=> L-4-Hydroxyglutamate semialdehyde + NAD+ + H2O (R05051, EC 1.2.1.88). Catalysed by RHH-type transcriptional regulator, proline utilization regulon repressor / proline dehydrogenase / delta 1-pyrroline-5-carboxylate dehydrogenase: D7I47_06050, D7I47_06520.
- L-1-Pyrroline-3-hydroxy-5-carboxylate => L-erythro-4-Hydroxyglutamate. L-1-Pyrroline-3-hydroxy-5-carboxylate + NAD+ + 2 H2O <=> L-erythro-4-Hydroxyglutamate + NADH + H+ (R04444, EC 1.2.1.88). Catalysed by RHH-type transcriptional regulator, proline utilization regulon repressor / proline dehydrogenase / delta 1-pyrroline-5-carboxylate dehydrogenase: D7I47_06050, D7I47_06520.
- L-1-Pyrroline-3-hydroxy-5-carboxylate => L-erythro-4-Hydroxyglutamate. L-1-Pyrroline-3-hydroxy-5-carboxylate + NADP+ + 2 H2O <=> L-erythro-4-Hydroxyglutamate + NADPH + H+ (R04445, EC 1.2.1.88). Catalysed by RHH-type transcriptional regulator, proline utilization regulon repressor / proline dehydrogenase / delta 1-pyrroline-5-carboxylate dehydrogenase: D7I47_06050, D7I47_06520.

## Compounds on the reference map, across all species
Peptide; S-Adenosyl-L-methionine; Pyruvate; L-Glutamate; Glyoxylate; L-Arginine; L-Ornithine; Urea; Putrescine; L-Proline; Agmatine; Sarcosine; p-Coumaroyl-CoA; Creatine; Spermidine; 4-Aminobutanoate; Feruloyl-CoA; 5-Aminopentanoate; N-Carbamoylputrescine; L-Aspartate 4-semialdehyde; Nitric oxide; 4-Aminobutyraldehyde; Guanidinoacetate; Spermine; D-Proline; Creatinine; Homocarnosine; 1,3-Diaminopropane; 4-Guanidinobutanoate; N-Carbamoylsarcosine; 5-Amino-2-oxopentanoic acid; S-Adenosylmethioninamine; Hydroxyproline; L-Glutamate 5-semialdehyde; N-Acetyl-L-glutamate 5-semialdehyde; Nopaline; Phosphocreatine; N-Methylhydantoin; 4-Guanidinobutanal; N-Acetylputrescine; 4-Acetamidobutanoate; 4-Guanidinobutanamide; Phosphoguanidinoacetate; L-Glutamyl 5-phosphate; N2-Succinyl-L-arginine; Norspermidine; N2-Succinyl-L-ornithine; 1-Pyrroline-2-carboxylate; 5-Guanidino-2-oxopentanoate; (S)-1-Pyrroline-5-carboxylate; Octopine; L-1-Pyrroline-3-hydroxy-5-carboxylate; trans-3-Hydroxy-L-proline; N-Succinyl-L-glutamate; N-Succinyl-L-glutamate 5-semialdehyde; N(omega)-Hydroxyarginine; N4-Acetylaminobutanal; L-4-Hydroxyglutamate semialdehyde; L-Arginine phosphate; (4R)-4-Hydroxy-2-oxoglutarate; L-erythro-4-Hydroxyglutamate; Feruloylputrescine; gamma-L-Glutamylputrescine; gamma-Glutamyl-gamma-aminobutyraldehyde; 4-(L-gamma-Glutamylamino)butanoate; Carboxyspermidine; Carboxynorspermidine; p-Coumaroylputrescine; cis-3-Hydroxy-L-proline

Name of this pathway: Arginine and proline metabolism - Protaetiibacter intestinalis
KEGG pathway lyd00330
Class: Metabolism > Amino acid metabolism

## Modules complete in this genome
- Proline biosynthesis, glutamate => proline (M00015)
- Proline degradation, proline => glutamate (M00970)

## Related pathways
- Citrate cycle (TCA cycle); Arginine biosynthesis; Alanine, aspartate and glutamate metabolism; Glycine, serine and threonine metabolism; Cysteine and methionine metabolism; Lysine degradation; beta-Alanine metabolism; D-Amino acid metabolism; Glutathione metabolism; Glyoxylate and dicarboxylate metabolism; Butanoate metabolism; Pantothenate and CoA biosynthesis
